Organism: Mus musculus (translated from human by orthology)
Modification: phosphorylation
Evidence: text mining, prediction, high-throughput screens or automatic expansion of pathway diagrams; not curated as such by hand; the effect may be indirect

Proteins and sites reported downstream:
Eif4ebp1: Ser6 [REACH; PMID 35275098]

Upstream protein: Pikfyve